Organism: Auraticoccus cholistanensis. Proteins placed by automatic annotation (unreviewed entries).

Member: coproporphyrinogen III oxidase (coproporphyrin-forming) (EC 1.3.3.15). Genes: hemG (GC722_06895, A0A6A9UVU4)
  coproporphyrinogen III + 3 O2 = coproporphyrin III + 3 H2O2 [RHEA:43436]
Member: coproporphyrin ferrochelatase (EC 4.99.1.9). Genes: cpfC (GC722_06765, A0A6A9US34)
  Fe-coproporphyrin III + 2 H(+) = coproporphyrin III + Fe(2+) [RHEA:49572]

Pathway: protoheme biosynthesis (porphyrin-containing compound metabolism) in Auraticoccus cholistanensis.
